Solute transport > carrier-mediated transport > DMT superfamily > solute transporter (NIPA)
Secale cereale, MapMan bin assignment (PLAZA 5.0)

Identifier: 24.2.1.4
Parent bin: Solute transport > carrier-mediated transport > DMT superfamily

Genes assigned to this bin (14):
- GWHGASIY001327
- GWHGASIY003478
- GWHGASIY004334
- GWHGASIY008590
- GWHGASIY012254
- GWHGASIY012266
- GWHGASIY015613
- GWHGASIY016859
- GWHGASIY017077
- GWHGASIY019095
- GWHGASIY019098
- GWHGASIY019100
- GWHGASIY032002
- GWHGASIY040652
